Organism: Mesorhizobium delmotii. Proteins placed by automatic annotation (unreviewed entries).

Sub-pathway: D-alanine from L-alanine
Step 1 of 1: alanine racemase (EC 5.1.1.1). Genes: dadB (BQ8482_50018, A0A2P9AUA1)
  L-alanine = D-alanine [RHEA:20249]

Pathway: D-alanine biosynthesis (amino-acid biosynthesis) in Mesorhizobium delmotii.
